# Cytoskeleton organisation > nuclear dynamics > nuclear movement

Organism: Durio zibethinus
Source: MapMan bin assignment (PLAZA 5.0)

Cytoskeleton organisation > nuclear dynamics > nuclear movement > SUN-WIP cytoskeleton-nucleoskeleton-linker complex (6):
Duzib106G0442, Duzib128G0026, Duzib128G0945, Duzib170G0955, Duzib213G0264, Duzib268G0697

Cytoskeleton organisation > nuclear dynamics > nuclear movement > myosin-SUN-WIP adaptor (WIT) (3):
- Duzib211G0355
- Duzib251G0850
- Duzib248G1050

Identifier: 20.4.2
Parent bin: Cytoskeleton organisation > nuclear dynamics
Child terms with annotated genes: Cytoskeleton organisation > nuclear dynamics > nuclear movement > SUN-WIP cytoskeleton-nucleoskeleton-linker complex (6); Cytoskeleton organisation > nuclear dynamics > nuclear movement > myosin-SUN-WIP adaptor (WIT) (3)
